NAD(+) biosynthesis in Colletotrichum fructicola Nara gc5

Class: Cofactor biosynthesis. Proteins placed by automatic annotation (unreviewed entries).

Sub-pathway: nicotinate D-ribonucleotide from nicotinate
Step 1 of 1: nicotinate phosphoribosyltransferase (EC 6.3.4.21). Genes: NPT1 (CGGC5_v012135, L2FS99)
  5-phospho-alpha-D-ribose 1-diphosphate + nicotinate + ATP + H2O = nicotinate beta-D-ribonucleotide + ADP + phosphate + diphosphate [RHEA:36163]

Sub-pathway: quinolinate from L-kynurenine
Step 1 of 3: kynurenine 3-monooxygenase (EC 1.14.13.9). Genes: nic-3 (CGGC5_v011888, L2FGG7)
  L-kynurenine + NADPH + O2 + H(+) = 3-hydroxy-L-kynurenine + NADP(+) + H2O [RHEA:20545]
Step 2 of 3: kynureninase (EC 3.7.1.3). Genes: kyn-1 (CGGC5_v015503, L2FWA9), kyn-2 (CGGC5_v001953, A0A7J6JNK3)
  L-kynurenine + H2O = anthranilate + L-alanine + H(+) [RHEA:16813]
  3-hydroxy-L-kynurenine + H2O = 3-hydroxyanthranilate + L-alanine + H(+) [RHEA:25143]
Step 3 of 3: 3-hydroxyanthranilate 3,4-dioxygenase (EC 1.13.11.6). Genes: bna1 (CGGC5_v000898, A0A7J6JSG3)
  3-hydroxyanthranilate + O2 = (2Z,4Z)-2-amino-3-carboxymuconate 6-semialdehyde [RHEA:17953]

Sub-pathway: nicotinate D-ribonucleotide from quinolinate
Step 1 of 1: nicotinate-nucleotide diphosphorylase (carboxylating) (EC 2.4.2.19). Genes: CGGC5_v010514 (A0A7J6ITN9)
  nicotinate beta-D-ribonucleotide + CO2 + diphosphate = quinolinate + 5-phospho-alpha-D-ribose 1-diphosphate + 2 H(+) [RHEA:12733]

Sub-pathway: deamido-NAD(+) from nicotinate D-ribonucleotide
Step 1 of 1: nicotinate-nucleotide adenylyltransferase (EC 2.7.7.18); nicotinamide-nucleotide adenylyltransferase (EC 2.7.7.1). Genes: NMA2 (CGGC5_v000108, A0A7J6JKZ3)
  nicotinate beta-D-ribonucleotide + ATP + H(+) = deamido-NAD(+) + diphosphate [RHEA:22860]
  beta-nicotinamide D-ribonucleotide + ATP + H(+) = diphosphate + NAD(+) [RHEA:21360]

Sub-pathway: NAD(+) from deamido-NAD(+) (L-Gln route)
Step 1 of 1: NAD(+) synthase (glutamine-hydrolyzing) (EC 6.3.5.1). Genes: QNS1 (CGGC5_v000927, A0A7J6JPK1)
  deamido-NAD(+) + L-glutamine + ATP + H2O = L-glutamate + AMP + diphosphate + NAD(+) + H(+) [RHEA:24384]
